One subsystem of AGORA2 Burkholderia cepacia LO6, a genome-scale metabolic model of Burkholderia cepacia LO6, version 2.01: 9 reactions and 8 genes.

reaction | equation | compartment | EC | gene rule | PMID
Ferrochelatase, Cytosol | Fe2+ + Protoporphyrin → 2 H+ + Protoheme | cytosol | - | Burkholderia_cepacia_LO6__.RAST.CDS.3823 | -
Heme O synthase | Farnesyl diphosphate + H2O + Protoheme → Heme O + Diphosphate | cytosol | 2.5.1.- | Burkholderia_cepacia_LO6__.RAST.CDS.1513 | -
glutamate-1-semialdehyde aminotransferase | L-Glutamate 1-semialdehyde ⇌ 5-Amino-4-oxopentanoate | cytosol | 5.4.3.8 | Burkholderia_cepacia_LO6__.RAST.CDS.3625 | -
Porphobilinogen Synthase | 2 5-Amino-4-oxopentanoate → 2 H2O + H+ + Porphobilinogen | cytosol | 4.2.1.24 | Burkholderia_cepacia_LO6__.RAST.CDS.4222 | -
Hydroxymethylbilane Synthase | H2O + 4 Porphobilinogen → Hydroxymethylbilane + 4 Ammonium | cytosol | 2.5.1.61, 4.3.1.8 | Burkholderia_cepacia_LO6__.RAST.CDS.1943 | -
Uroporphyrinogen-Iii Synthase | Hydroxymethylbilane → H2O + Uroporphyrinogen III | cytosol | 4.2.1.75 | Burkholderia_cepacia_LO6__.RAST.CDS.1944 | -
Uroporphyrinogen Decarboxylase (Uroporphyrinogen Iii) | 4 H+ + Uroporphyrinogen III → 4 CO2 + Coproporphyrinogen III | cytosol | 4.1.1.37 | Burkholderia_cepacia_LO6__.RAST.CDS.998 | -
Coproporphyrinogen Oxidase (O2 Required) | Coproporphyrinogen III + 2 H+ + O2 → 2 CO2 + 2 H2O + Protoporphyrinogen IX | cytosol | 1.3.3.3 | Burkholderia_cepacia_LO6__.RAST.CDS.2101 | -
uroporphyrinogen decarboxylase (uroporphyrinogen I) | UroporphyrinogenI + 4 H+ → 4 CO2 + Coproporphyrinogen I | cytosol | 4.1.1.37 | Burkholderia_cepacia_LO6__.RAST.CDS.998 | -

Genes: Burkholderia_cepacia_LO6__.RAST.CDS.2101, Burkholderia_cepacia_LO6__.RAST.CDS.3823, Burkholderia_cepacia_LO6__.RAST.CDS.3625, Burkholderia_cepacia_LO6__.RAST.CDS.1513, Burkholderia_cepacia_LO6__.RAST.CDS.1943, Burkholderia_cepacia_LO6__.RAST.CDS.4222, Burkholderia_cepacia_LO6__.RAST.CDS.1944, Burkholderia_cepacia_LO6__.RAST.CDS.998

Subsystem: Heme synthesis